Pathway: Glycine, serine and threonine metabolism - Renibacterium salmoninarum
KEGG pathway rsa00260
Organism: Renibacterium salmoninarum (Prokaryotes > Bacteria > Actinomycetota > Renibacterium)
Derived from the reference map by orthology, which does not show that the pathway is active here.
Class: Metabolism > Amino acid metabolism

Serine is derived from 3-phospho-D-glycerate, an intermediate of glycolysis, and glycine is derived from serine. Threonine is an essential amino acid, which animals cannot synthesize. In bacteria and plants, threonine is derived from aspartate.

## Threonine biosynthesis, aspartate => homoserine => threonine (module M00018, complete in this genome)
1) L-Aspartate => 4-Phospho-L-aspartate. ATP + L-Aspartate <=> ADP + 4-Phospho-L-aspartate (R00480, EC 2.7.2.4). Catalysed by aspartate kinase: RSal33209_3360.
2) 4-Phospho-L-aspartate => L-Aspartate 4-semialdehyde. L-Aspartate 4-semialdehyde + Orthophosphate + NADP+ <=> 4-Phospho-L-aspartate + NADPH + H+ (R02291, EC 1.2.1.11). Catalysed by aspartate-semialdehyde dehydrogenase: RSal33209_0956.
3) L-Aspartate 4-semialdehyde <=> L-Homoserine. L-Homoserine + NAD+ <=> L-Aspartate 4-semialdehyde + NADH + H+ (R01773, EC 1.1.1.3). Catalysed by homoserine dehydrogenase: RSal33209_1429. Alternatively: L-Homoserine + NADP+ <=> L-Aspartate 4-semialdehyde + NADPH + H+ (R01775, EC 1.1.1.3). Catalysed by homoserine dehydrogenase: RSal33209_1429.
4) L-Homoserine => O-Phospho-L-homoserine. ATP + L-Homoserine <=> ADP + O-Phospho-L-homoserine (R01771, EC 2.7.1.39). Catalysed by homoserine kinase: RSal33209_1431.
5) O-Phospho-L-homoserine => L-Threonine. O-Phospho-L-homoserine + H2O <=> L-Threonine + Orthophosphate (R01466, EC 4.2.3.1). Catalysed by threonine synthase: RSal33209_1430.

## Serine biosynthesis, glycerate-3P => serine (module M00020, complete in this genome)
1) 3-Phospho-D-glycerate <=> 3-Phosphonooxypyruvate. 3-Phospho-D-glycerate + NAD+ <=> 3-Phosphonooxypyruvate + NADH + H+ (R01513, EC 1.1.1.95). Catalysed by D-3-phosphoglycerate dehydrogenase / 2-oxoglutarate reductase: RSal33209_1046.
2) 3-Phosphonooxypyruvate <=> O-Phospho-L-serine. O-Phospho-L-serine + 2-Oxoglutarate <=> 3-Phosphonooxypyruvate + L-Glutamate (R04173, EC 2.6.1.52). Catalysed by phosphoserine aminotransferase: RSal33209_0496.
3) O-Phospho-L-serine => L-Serine. O-Phospho-L-serine + H2O <=> L-Serine + Orthophosphate (R00582, EC 3.1.3.3). Catalysed by phosphoserine phosphatase: RSal33209_2096.

## Glycine cleavage system (module M00621, complete in this genome)
1) Glycine + Lipoylprotein <=> [Protein]-S8-aminomethyldihydrolipoyllysine + CO2 (R03425, EC 1.4.4.2). Catalysed by glycine cleavage system P protein (glycine dehydrogenase): RSal33209_1721.
2) [Protein]-S8-aminomethyldihydrolipoyllysine + Tetrahydrofolate <=> Dihydrolipoylprotein + 5,10-Methylenetetrahydrofolate + Ammonia (R04125, EC 2.1.2.10). Catalysed by glycine cleavage system T protein (aminomethyltransferase): RSal33209_1722.
3) Dihydrolipoylprotein => Lipoylprotein. Dihydrolipoylprotein + NAD+ <=> Lipoylprotein + NADH + H+ (R03815, EC 1.8.1.4). Catalysed by dihydrolipoyl dehydrogenase: RSal33209_2431.
4) From the substrate of step 2: Glycine + Tetrahydrofolate => Ammonia + 5,10-Methylenetetrahydrofolate. Glycine + Tetrahydrofolate + NAD+ <=> 5,10-Methylenetetrahydrofolate + Ammonia + CO2 + NADH + H+ (R01221, EC 1.4.1.27). Catalysed by glycine cleavage system P protein (glycine dehydrogenase): RSal33209_1721; dihydrolipoyl dehydrogenase: RSal33209_2431; glycine cleavage system T protein (aminomethyltransferase): RSal33209_1722; glycine cleavage system H protein: RSal33209_1723, RSal33209_2531.

## Further reactions
Glycine <=> L-Serine. 5,10-Methylenetetrahydrofolate + Glycine + H2O <=> Tetrahydrofolate + L-Serine (R00945, EC 2.1.2.1). Catalysed by glycine hydroxymethyltransferase: RSal33209_1724, RSal33209_0271.
L-Serine => Pyruvate. L-Serine <=> Pyruvate + Ammonia (R00220, EC 4.3.1.17, 4.3.1.19). Catalysed by L-serine dehydratase: RSal33209_1725; threonine dehydratase: RSal33209_3052.
L-Serine + L-Homocysteine => L-Cystathionine. L-Serine + L-Homocysteine <=> L-Cystathionine + H2O (R01290, EC 4.2.1.22). Catalysed by cystathionine beta-synthase: RSal33209_0896.
Betaine aldehyde => Betaine. Betaine aldehyde + NAD+ + H2O <=> Betaine + NADH + 2 H+ (R02565, EC 1.2.1.8). Catalysed by betaine-aldehyde dehydrogenase: RSal33209_2605.
Betaine aldehyde => Betaine. Betaine aldehyde + NADP+ + H2O <=> Betaine + NADPH + 2 H+ (R02566, EC 1.2.1.8). Catalysed by betaine-aldehyde dehydrogenase: RSal33209_2605.
L-Threonine <=> Glycine. L-Threonine <=> Glycine + Acetaldehyde (R00751, EC 4.1.2.48). Catalysed by threonine aldolase: RSal33209_2381.
Glycine <=> L-2-Amino-3-oxobutanoic acid. Acetyl-CoA + Glycine <=> CoA + L-2-Amino-3-oxobutanoic acid (R00371, EC 2.3.1.29). Catalysed by glycine C-acetyltransferase: RSal33209_1302.
Glycine <=> L-Allothreonine. L-Allothreonine <=> Glycine + Acetaldehyde (R06171, EC 4.1.2.48). Catalysed by threonine aldolase: RSal33209_2381.
L-Threonine => 2-Oxobutanoate. L-Threonine <=> 2-Oxobutanoate + Ammonia (R00996, EC 4.3.1.19). Catalysed by threonine dehydratase: RSal33209_3052.
L-Threonine => L-2-Amino-3-oxobutanoic acid. L-Threonine + NAD+ <=> L-2-Amino-3-oxobutanoic acid + NADH + H+ (R01465, EC 1.1.1.103). Catalysed by threonine 3-dehydrogenase: RSal33209_1301.
L-Serine => L-Cysteine. L-Serine + Hydrogen sulfide <=> L-Cysteine + H2O (R00891, EC 4.2.1.22). Catalysed by cystathionine beta-synthase: RSal33209_0896.
L-Serine => L-Tryptophan. L-Serine + Indoleglycerol phosphate <=> L-Tryptophan + D-Glyceraldehyde 3-phosphate + H2O (R02722, EC 4.2.1.20). Catalysed by tryptophan synthase alpha chain: RSal33209_2332; tryptophan synthase beta chain: RSal33209_2333.
D-Glycerate => 2-Phospho-D-glycerate. D-Glycerate + ATP <=> 2-Phospho-D-glycerate + ADP (R08572, EC 2.7.1.165). Catalysed by glycerate 2-kinase: RSal33209_3497.
2-Phospho-D-glycerate <=> 3-Phospho-D-glycerate (R01518, EC 5.4.2.11). Catalysed by 2,3-bisphosphoglycerate-dependent phosphoglycerate mutase: RSal33209_0404.

## Modules complete in this genome
Serine biosynthesis, glycerate-3P => serine (M00020)
Threonine biosynthesis, aspartate => homoserine => threonine (M00018)
Glycine cleavage system (M00621)
